Lipid metabolism > lipid A biosynthesis > tetra-acyl-disaccharide kinase (LpxK)
Carpinus fangiana, MapMan bin assignment (PLAZA 5.0)

Identifier: 5.6.5
Parent bin: Lipid metabolism > lipid A biosynthesis

Genes assigned to this bin (1):
- Cfa020325
